FMN biosynthesis in Ureibacillus terrenus

Class: Cofactor biosynthesis. Proteins placed by automatic annotation (unreviewed entries).

Sub-pathway: FMN from riboflavin (ATP route)
Step 1 of 1: riboflavin kinase (EC 2.7.1.26); FAD synthase (EC 2.7.7.2). Genes: ribF (FKZ59_04800, A0A540V670)
  riboflavin + ATP = FMN + ADP + H(+) [RHEA:14357]
  FMN + ATP + H(+) = FAD + diphosphate [RHEA:17237]
